# Carbohydrate metabolism > plastidial glycolysis > glyceraldehyde 3-phosphate dehydrogenase

Organism: Calamus simplicifolius
Source: MapMan bin assignment (PLAZA 5.0)

Genes assigned to this bin (1):
- CALSI_Maker00001756

Identifier: 3.12.4
Parent bin: Carbohydrate metabolism > plastidial glycolysis
